Organism: Drosophila melanogaster

Ligands in cell-cell communication lists:
1. BomS1 (Bomanin Short 1): listed by FlyPhoneDB2; other; low rank; prediction
2. BthD (Selenoprotein BthD): listed by FlyPhoneDB2; other; low rank; prediction
3. Ilp7 (Insulin-like peptide 7): listed by FlyPhoneDB2; other; low rank; prediction
4. Kaz1-ORFB: listed by FlyPhoneDB2; other; low rank; prediction
5. deltaTry (Trypsin delta): listed by FlyPhoneDB2; other; moderate rank; prediction
6. thetaTry (Trypsin theta): listed by FlyPhoneDB2; other; moderate rank; prediction

Receptor: svr
Protein name: Carboxypeptidase D